Pathway: Streptomycin biosynthesis - Aequorivita marisscotiae
KEGG pathway aequ00521
Organism: Aequorivita marisscotiae (Prokaryotes > Bacteria > Bacteroidota > Aequorivita)
Projected from a reference pathway through KEGG orthologs, so not all of it need apply to this organism.
Only part of this genome's gene assignments is listed here.
Class: Metabolism > Biosynthesis of other secondary metabolites

[dTDP-L-Rha biosynthesis, Glc-1P => dTDP-L-Rha (module M00793, complete in this genome)]
1. D-Glucose 1-phosphate => dTDP-glucose. Reaction R02328.
2. dTDP-glucose => dTDP-4-oxo-6-deoxy-D-glucose. Reaction R06513.
3. dTDP-4-oxo-6-deoxy-D-glucose <=> dTDP-4-dehydro-beta-L-rhamnose (R06514, EC 5.1.3.13). Catalysed by dTDP-4-dehydrorhamnose 3,5-epimerase: rfbC (QCQ61_04460).
4. dTDP-4-dehydro-beta-L-rhamnose => dTDP-L-rhamnose. dTDP-L-rhamnose + NADP+ <=> dTDP-4-dehydro-beta-L-rhamnose + NADPH + H+ (R02777, EC 1.1.1.133). Catalysed by dTDP-4-dehydrorhamnose reductase: rfbD (QCQ61_04455).

[Modules complete in this genome]
dTDP-L-Rha biosynthesis, Glc-1P => dTDP-L-Rha (M00793)
